5-methoxycarbonylmethyl-2-thiouridine-tRNA biosynthesis in Leishmania tarentolae

Class: tRNA modification. Proteins placed by automatic annotation (unreviewed entries).

Member: tRNA carboxymethyluridine synthase (EC 2.3.1.311). Genes: LtaPh_1602400 (A0A640KCF0), LtaPh_2316400 (A0A640KM96)
  uridine(34) in tRNA + acetyl-CoA + S-adenosyl-L-methionine + H2O = 5-(carboxymethyl)uridine(34) in tRNA + 5'-deoxyadenosine + L-methionine + CoA + 2 H(+) [RHEA:61020]
Other members. Genes: LtaPh_2717400 (A0A640KJE4), LtaPh_3427500 (A0A640KSV5), LtaPh_3662800 (A0A640KWW1)
